5-phospho-alpha-D-ribose 1-diphosphate biosynthesis in Selenihalanaerobacter shriftii

Class: Metabolic intermediate biosynthesis. Proteins placed by automatic annotation (unreviewed entries).

Sub-pathway: 5-phospho-alpha-D-ribose 1-diphosphate from D-ribose 5-phosphate (route I)
Step 1 of 1: ribose-phosphate diphosphokinase (EC 2.7.6.1). Genes: prs (SAMN02745118_01696, A0A1T4N5L5)
  D-ribose 5-phosphate + ATP = 5-phospho-alpha-D-ribose 1-diphosphate + AMP + H(+) [RHEA:15609]

Not placed at a step:
Member: phosphopentomutase (EC 5.4.2.7). Genes: deoB (SAMN02745118_01341, A0A1T4M545)
  2-deoxy-alpha-D-ribose 1-phosphate = 2-deoxy-D-ribose 5-phosphate [RHEA:27658]
  alpha-D-ribose 1-phosphate = D-ribose 5-phosphate [RHEA:18793]
